Organism: Chlorobium ferrooxidans DSM 13031. Proteins placed by automatic annotation (unreviewed entries).

Member: 3-deoxy-8-phosphooctulonate synthase (EC 2.5.1.55). Genes: CferDRAFT_1597 (Q0YTF9)
  D-arabinose 5-phosphate + phosphoenolpyruvate + H2O = 3-deoxy-alpha-D-manno-2-octulosonate-8-phosphate + phosphate [RHEA:14053]

Pathway: lipopolysaccharide biosynthesis (bacterial outer membrane biogenesis) in Chlorobium ferrooxidans DSM 13031.
